AGORA2 Lactobacillus kalixensis DSM 16043: Vitamin B6 metabolism
Organism: Lactobacillus kalixensis DSM 16043
6 reactions and 3 genes.
Reactions are grouped by the subsystem they have in other AGORA2 strains.

- Water + O-Phospho-4-hydroxy-L-threonine => 4-Hydroxy-L-threonine + hydrogenphosphate in the cytoplasm. 4-Hydroxy-L-threonine synthase (EC 4.2.3.1), encoded by FC46_RS03720.
- D-Erythrose 4-phosphate + Water + Nicotinamide adenine dinucleotide <=> 4-Phospho-D-erythronate + 2 proton + Nicotinamide adenine dinucleotide - reduced in the cytoplasm. Erythrose 4-phosphate dehydrogenase (EC 1.2.1.72), encoded by FC46_RS04590.
- Glyceraldehyde 3-phosphate + L-glutamine + D-ribulose 5-phosphate(2-) => L-glutamate + 3 Water + proton + hydrogenphosphate + Pyridoxal 5-phosphate in the cytoplasm. Pyridoxine biosynthesis glutamine amidotransferase (EC 2.4.2.-), no gene assigned.
- ATP + Pyridoxamine => ADP + proton + Pyridoxamine 5-phosphate in the cytoplasm. Pyridoxamine Kinase (EC 2.7.1.35), encoded by FC46_RS06275.
- ATP + Pyridoxal => ADP + proton + Pyridoxal 5-phosphate in the cytoplasm. Pyridoxal Kinase (EC 2.7.1.35), encoded by FC46_RS06275.
- ATP + Pyridoxine => ADP + proton + Pyridoxine 5-phosphate in the cytoplasm. Pyridoxine Kinase (EC 2.7.1.35), encoded by FC46_RS06275.

Genes: FC46_RS03720, FC46_RS04590, FC46_RS06275